Organism: Azospirillum lipoferum. Proteins placed by automatic annotation (unreviewed entries).

Member: 4-hydroxybenzoate polyprenyltransferase (EC 2.5.1.39). Genes: ubiA (FZ942_08110, A0A5A9GU05)
  all-trans-octaprenyl diphosphate + 4-hydroxybenzoate = 4-hydroxy-3-(all-trans-octaprenyl)benzoate + diphosphate [RHEA:27782]
Member: 2-methoxy-6-polyprenyl-1,4-benzoquinol methylase (EC 2.1.1.201); demethylmenaquinone methyltransferase (EC 2.1.1.163). Genes: ubiE (FZ942_29145, A0A5A9GCU1)
  a 2-methoxy-6-(all-trans-polyprenyl)benzene-1,4-diol + S-adenosyl-L-methionine = a 5-methoxy-2-methyl-3-(all-trans-polyprenyl)benzene-1,4-diol + S-adenosyl-L-homocysteine + H(+) [RHEA:28286]
  a 2-demethylmenaquinol + S-adenosyl-L-methionine = a menaquinol + S-adenosyl-L-homocysteine + H(+) [RHEA:42640]
Member: 3-demethylubiquinol 3-O-methyltransferase (EC 2.1.1.64); 2-polyprenyl-6-hydroxyphenol methylase (EC 2.1.1.222). Genes: ubiG (FZ942_29785, A0A5A9GEL0)
  a 3-demethylubiquinol + S-adenosyl-L-methionine = a ubiquinol + S-adenosyl-L-homocysteine + H(+) [RHEA:44380]
  a 3-(all-trans-polyprenyl)benzene-1,2-diol + S-adenosyl-L-methionine = a 2-methoxy-6-(all-trans-polyprenyl)phenol + S-adenosyl-L-homocysteine + H(+) [RHEA:31411]
Member: 3-demethoxyubiquinol 3-hydroxylase (EC 1.14.99.60). Genes: coq7 (FZ942_28830, A0A5A9GEQ9)
  a 5-methoxy-2-methyl-3-(all-trans-polyprenyl)benzene-1,4-diol + AH2 + O2 = a 3-demethylubiquinol + A + H2O [RHEA:50908]
Other members. Genes: ubiU (FZ942_34360, A0A5A9FYK6), ubiV (FZ942_34355, A0A5A9G000), ubiB (FZ942_29150, A0A5A9GEQ0), FZ942_26300 (A0A5A9GH46)

Pathway: ubiquinone biosynthesis (cofactor biosynthesis) in Azospirillum lipoferum.
